NAD biosynthesis I (from aspartate)

Organism: Oryza meridionalis
Source: Plant Reactome R-OME-1119384

Inferred computationally, by protein orthology, from the curated rice pathway; names of forms and residue numbers follow that pathway's proteins.

Parent pathway: Cofactor biosyntheses

Steps, following the curated links (steps without a link are placed after those that make their inputs):

Reaction 1: O2+L-aspartate->H2O2+iminoaspartate
Equation: L-Asp [cytosol] + O2 [cytosol] -> iminoaspartate [cytoplasm] + H2O2 [cytosol]
Catalysed by: OMERI02G03370 [cytosol], oxidoreductase activity, acting on the CH-NH2 group of donors, oxygen as acceptor (EC 1.4.3)
Where:
  L-Asp = L-aspartate(1-)
  iminoaspartate = iminoaspartic acid
Followed by: step 2

Reaction 2: iminoaspartate+dihydroxy-acetone-phosphate->quinolinate+H2O+phosphate
Equation: iminoaspartate [cytoplasm] + DHAP [cytosol] -> 2 H2O [cytosol] + Pi [cytosol] + QUIN [cytosol]
Catalysed by: OMERI12G06460 [cytosol], quinolinate synthetase A activity
Where:
  DHAP = glycerone phosphate(2-)
  QUIN = quinolinate(2-)
Followed by: step 3

Reaction 3: Nicotinate-nucleotide pyrophosphorylase (carboxylating)
Equation: PRPP + QUIN -> CO2 + PPi + NAMN
Location: cytosol
Catalysed by: OMERI09G14260, nicotinate-nucleotide diphosphorylase (carboxylating) activity (EC 2.4.2.19)
Where:
  PRPP = 5-O-phosphonato-alpha-D-ribofuranosyl diphosphate(5-)
  NAMN = nicotinate D-ribonucleotide(2-)

Reaction 4: NAD(+) synthetase (glutamine-hydrolysing)
Equation: ATP + H2O + L-Gln + NAAD -> AMP + L-Glu + NAD+ + PPi
Location: cytosol
Catalysed by: OMERI07G02840, NAD+ synthase (glutamine-hydrolyzing) activity (EC 6.3.5.1)
Where:
  L-Gln = L-glutamine zwitterion
  NAAD = deamido-NAD(2-)
  L-Glu = L-glutamate(1-)

Members (4): OMERI02G03370, OMERI07G02840, OMERI09G14260, OMERI12G06460